Pathway: Endocytosis - Schizophyllum commune
KEGG pathway scm04144
Organism: Schizophyllum commune (Eukaryotes > Fungi > Basidiomycetes > Agaricomycetes)
Projected from a reference pathway through KEGG orthologs, so not all of it need apply to this organism.
Class: Cellular Processes > Transport and catabolism

Interactions and regulation (reference wiring, genes placed by orthology)
* SCHCODRAFT_02615735 binds SCHCODRAFT_01168080.
* SCHCODRAFT_02605619 binds SCHCODRAFT_02622880.
* SCHCODRAFT_02622880 binds SCHCODRAFT_02607122.
* SCHCODRAFT_02730769 binds SCHCODRAFT_02606748.

Genes
* SCHCODRAFT_02354629 (SCHCO_02354629): ARF/SAR superfamily [K07941]
* SCHCODRAFT_01106142 (SCHCO_01106142): SAICAR synthase-like protein [K00889; EC 2.7.1.68]
* SCHCODRAFT_01355009 (SCHCO_01355009): phospholipase D/nuclease [K01115; EC 3.1.4.4]
* SCHCODRAFT_075401 (SCHCO_075401): phospholipase D [K01115; EC 3.1.4.4]
* SCHCODRAFT_02618183 (SCHCO_02618183): clathrin heavy chain [K04646]
* SCHCODRAFT_02611625 (SCHCO_02611625): Adaptor protein complex AP-2 alpha subunit [K11824]
* SCHCODRAFT_02683209 (SCHCO_02683209): Adaptor protein complex beta subunit [K11825]
* SCHCODRAFT_02482508 (SCHCO_02482508): clathrin adaptor, mu subunit [K11826]
* SCHCODRAFT_01092132 (SCHCO_01092132): Adaptor protein complex sigma subunit [K11827]
* SCHCODRAFT_02527391 (SCHCO_02527391): BAR-domain-containing protein [K12562]
* SCHCODRAFT_02629710 (SCHCO_02629710): ENTH-domain-containing protein [K12471]
* SCHCODRAFT_02629928 (SCHCO_02629928): ENTH-domain-containing protein [K12471]
* SCHCODRAFT_02607098 (SCHCO_02607098): uncharacterized protein [K12472]
* SCHCODRAFT_02641286 (SCHCO_02641286): uncharacterized protein [K12472]
* SCHCODRAFT_02533528 (SCHCO_02533528): HECT-domain-containing protein [K10591; EC 2.3.2.26]
* SCHCODRAFT_02561818 (SCHCO_02561818): HECT-domain-containing protein [K10591; EC 2.3.2.26]
* SCHCODRAFT_02317293 (SCHCO_02317293): uncharacterized protein [K23612]
* SCHCODRAFT_02537098 (SCHCO_02537098): Actin/actin-like protein [K17260]
* SCHCODRAFT_02626504 (SCHCO_02626504): Actin/actin-like protein [K18584]
* SCHCODRAFT_02608202 (SCHCO_02608202): actin-related protein 2/3 complex, subunit 1 [K05757]
* SCHCODRAFT_02618422 (SCHCO_02618422): P34-Arc-domain-containing protein [K05758]
* SCHCODRAFT_02623272 (SCHCO_02623272): actin-related protein ARPC3 [K05756]
* SCHCODRAFT_02634318 (SCHCO_02634318): actin-related protein ARPC3 [K05755]
* SCHCODRAFT_02194776 (SCHCO_02194776): ARP2/3 complex 16 kDa subunit (p16-Arc) [K05754]
* SCHCODRAFT_02605924 (SCHCO_02605924): heat shock protein HSS1 [K03283]
* SCHCODRAFT_02606458 (SCHCO_02606458): heat shock protein 70 [K03283]
* SCHCODRAFT_02753740 (SCHCO_02753740): actin-like ATPase domain-containing protein [K03283]
* SCHCODRAFT_02615524 (SCHCO_02615524): F-actin capping protein, alpha subunit [K10364]
* SCHCODRAFT_02627488 (SCHCO_02627488): F-actin capping protein, beta subunit [K10365]
* SCHCODRAFT_02751528 (SCHCO_02751528): Metallo-dependent phosphatase [K18467]
* SCHCODRAFT_02628626 (SCHCO_02628626): vacuolar protein sorting-associated protein 26 [K18466]
* SCHCODRAFT_02609102 (SCHCO_02609102): vacuolar protein sorting-associated protein 35 [K18468]
* SCHCODRAFT_02633248 (SCHCO_02633248): PX-domain-containing protein [K17918]
* SCHCODRAFT_02612875 (SCHCO_02612875): uncharacterized protein [K07897; EC 3.6.5.2]
* SCHCODRAFT_02642247 (SCHCO_02642247): P-loop containing nucleoside triphosphate hydrolase protein [K07897; EC 3.6.5.2]
* SCHCODRAFT_02750518 (SCHCO_02750518): uncharacterized protein [K04705]
* SCHCODRAFT_02609918 (SCHCO_02609918): UEV-domain-containing protein [K12183]
* SCHCODRAFT_02624596 (SCHCO_02624596): vacuolar protein sorting-associated protein 28 [K12184]
* SCHCODRAFT_01269602 (SCHCO_01269602): winged helix DNA-binding domain-containing protein [K12188]
* SCHCODRAFT_02549916 (SCHCO_02549916): uncharacterized protein [K12190]
* SCHCODRAFT_02619719 (SCHCO_02619719): ESCRT-II complex, vps25 subunit [K12189]
* SCHCODRAFT_02612094 (SCHCO_02612094): uncharacterized protein [K12195]
* SCHCODRAFT_02622880 (SCHCO_02622880): Snf7-domain-containing protein [K12194]
* SCHCODRAFT_02579428 (SCHCO_02579428): Snf7-domain-containing protein [K12193]
* SCHCODRAFT_02622069 (SCHCO_02622069): Snf7-domain-containing protein [K12193]
* SCHCODRAFT_02606748 (SCHCO_02606748): Snf7-domain-containing protein [K12191]
* SCHCODRAFT_02605619 (SCHCO_02605619): uncharacterized protein [K15053]
* SCHCODRAFT_02730769 (SCHCO_02730769): uncharacterized protein [K12197]
* SCHCODRAFT_02623202 (SCHCO_02623202): vacuolar protein sorting-associated protein 60 [K12198]
* SCHCODRAFT_02607122 (SCHCO_02607122): BRO1-domain-containing protein [K12200]
* SCHCODRAFT_02613726 (SCHCO_02613726): uncharacterized protein [K04513]
* SCHCODRAFT_02613136 (SCHCO_02613136): ras-domain-containing protein [K07888]
* SCHCODRAFT_01168080 (SCHCO_01168080): uncharacterized protein [K12481]
* SCHCODRAFT_02615735 (SCHCO_02615735): Sec1-like protein [K12479]
* SCHCODRAFT_02610321 (SCHCO_02610321): uncharacterized protein [K17919]
* SCHCODRAFT_02645331 (SCHCO_02645331): ras-domain-containing protein [K07901]
* SCHCODRAFT_02604369 (SCHCO_02604369): GTPase [K07904]
* SCHCODRAFT_02604374 (SCHCO_02604374): ras-domain-containing protein [K07904]
* SCHCODRAFT_02605236 (SCHCO_02605236): putative kinesin-1 [K10396; EC 5.6.1.3]
* SCHCODRAFT_02604486 (SCHCO_02604486): small GTPase Cdc42 [K04393]
* SCHCODRAFT_01141905 (SCHCO_01141905): ArfGap-domain-containing protein [K12492]
* SCHCODRAFT_02614281 (SCHCO_02614281): ArfGap-domain-containing protein [K12493]
* SCHCODRAFT_02372805 (SCHCO_02372805): uncharacterized protein [K12494]
* SCHCODRAFT_02607169 (SCHCO_02607169): Sec7-domain-containing protein [K18443]
* SCHCODRAFT_02623093 (SCHCO_02623093): ADP-ribosylation facter [K07937]
